One subsystem of Lelliottia_amnigena_S3_bc3__testmultiplegenomes_RAST_fbamodel_SEED_model (TheMEMOLab/SalmonMicrobialGenomeAtlas_SMGA), a genome-scale metabolic model of Lelliottia amnigena: 8 reactions and 17 genes.
The model file names no subsystems; reactions are grouped by the subsystem or pathway that their identifiers have in BiGG, VMH, KEGG or MetaCyc, so a group may be only a fragment of its pathway.

reaction | equation | compartment | EC | gene rule | PMID
propanoyl CoA formate C propanoyltransferase | CoA + 2-Oxobutyrate <-> Formate + Propionyl-CoA | cytosol_0 | 2.3.1.-, 2.3.1.54 | (Lelliottia_amnigena_S3_bc3__testmultiplegenomes.RAST.CDS.1858 or Lelliottia_amnigena_S3_bc3__testmultiplegenomes.RAST.CDS.4027 or Lelliottia_amnigena_S3_bc3__testmultiplegenomes.RAST.CDS.3931) or Lelliottia_amnigena_S3_bc3__testmultiplegenomes.RAST.CDS.1858 | -
propanoyl CoA phosphate propanoyltransferase | Phosphate + Propionyl-CoA <-> CoA + Propionyl phosphate | cytosol_0 | 2.3.1.-, 2.3.1.222, 2.3.1.8 | Lelliottia_amnigena_S3_bc3__testmultiplegenomes.RAST.CDS.1040 | -
ATP propanoate phosphotransferase | ATP + Propionate <-> ADP + Propionyl phosphate | cytosol_0 | 2.7.2.1, 2.7.2.15 | Lelliottia_amnigena_S3_bc3__testmultiplegenomes.RAST.CDS.1859 | -
glycerone phosphate phosphate lyase methylglyoxal forming | Glycerone-phosphate -> Phosphate + 2-Oxopropanal | cytosol_0 | 4.2.3.3 | Lelliottia_amnigena_S3_bc3__testmultiplegenomes.RAST.CDS.4089 | -
aldose reductase (methylglyoxal) | NADPH + H+ + 2-Oxopropanal <-> NADP + Acetol | cytosol_0 | 1.1.1.- | Lelliottia_amnigena_S3_bc3__testmultiplegenomes.RAST.CDS.1744 | -
Propionyladenylate CoA propionyltransferase | CoA + Propionyladenylate -> AMP + H+ + Propionyl-CoA | cytosol_0 | 6.2.1.1, 6.2.1.17 | Lelliottia_amnigena_S3_bc3__testmultiplegenomes.RAST.CDS.2846 | -
(2S,3R)-3-Hydroxybutane-1,2,3-tricarboxylate hydro-lyase | Methylisocitrate <-> H2O + cis-2-Methylaconitate | cytosol_0 | 4.2.1.99 | Lelliottia_amnigena_S3_bc3__testmultiplegenomes.RAST.CDS.264 or Lelliottia_amnigena_S3_bc3__testmultiplegenomes.RAST.CDS.3281 or Lelliottia_amnigena_S3_bc3__testmultiplegenomes.RAST.CDS.266 or Lelliottia_amnigena_S3_bc3__testmultiplegenomes.RAST.CDS.265 | -
Propane-1,3-diol:NAD+ 1-oxidoreductase | NADH + H+ + Propanal <-> NAD + Optal | cytosol_0 | 1.1.1.1, 1.1.1.202 | Lelliottia_amnigena_S3_bc3__testmultiplegenomes.RAST.CDS.377 or Lelliottia_amnigena_S3_bc3__testmultiplegenomes.RAST.CDS.1956 or Lelliottia_amnigena_S3_bc3__testmultiplegenomes.RAST.CDS.2699 or Lelliottia_amnigena_S3_bc3__testmultiplegenomes.RAST.CDS.4396 or Lelliottia_amnigena_S3_bc3__testmultiplegenomes.RAST.CDS.4395 | -

Subsystem: Propanoate metabolism